UMP biosynthesis via de novo pathway in Mangrovihabitans endophyticus

Class: Pyrimidine metabolism. Proteins placed by automatic annotation (unreviewed entries).

Sub-pathway: (S)-dihydroorotate from bicarbonate
Step 1 of 3: carbamoyl-phosphate synthase (glutamine-hydrolyzing) (EC 6.3.5.5); glutaminase (EC 3.5.1.2). Genes: carA (GCM10012284_55150, A0A8J3FSA9)
  hydrogencarbonate + L-glutamine + 2 ATP + H2O = carbamoyl phosphate + L-glutamate + 2 ADP + phosphate + 2 H(+) [RHEA:18633]
  L-glutamine + H2O = L-glutamate + NH4(+) [RHEA:15889]
Step 1 of 3: carbamoyl-phosphate synthase (glutamine-hydrolyzing) (EC 6.3.5.5); carbamoyl-phosphate synthase (ammonia) (EC 6.3.4.16). Genes: carB (GCM10012284_55140, A0A8J3FR75)
  hydrogencarbonate + L-glutamine + 2 ATP + H2O = carbamoyl phosphate + L-glutamate + 2 ADP + phosphate + 2 H(+) [RHEA:18633]
  hydrogencarbonate + NH4(+) + 2 ATP = carbamoyl phosphate + 2 ADP + phosphate + 2 H(+) [RHEA:18029]
Step 2 of 3: aspartate carbamoyltransferase (EC 2.1.3.2). Genes: pyrB (GCM10012284_55170, A0A8J3C4D6)
  carbamoyl phosphate + L-aspartate = N-carbamoyl-L-aspartate + phosphate + H(+) [RHEA:20013]
Step 3 of 3: dihydroorotase (EC 3.5.2.3). Genes: pyrC (GCM10012284_55160, A0A8J3FQY5)
  (S)-dihydroorotate + H2O = N-carbamoyl-L-aspartate + H(+) [RHEA:24296]

Sub-pathway: orotate from (S)-dihydroorotate (quinone route)
Step 1 of 1: dihydroorotate dehydrogenase (quinone) (EC 1.3.5.2). Genes: pyrD (GCM10012284_55130, A0A8J3FRZ2)
  (S)-dihydroorotate + a quinone = orotate + a quinol [RHEA:30187]

Sub-pathway: UMP from orotate
Step 1 of 2: orotate phosphoribosyltransferase (EC 2.4.2.10). Genes: pyrE (GCM10012284_52840, A0A8J3C5A5)
  orotidine 5'-phosphate + diphosphate = orotate + 5-phospho-alpha-D-ribose 1-diphosphate [RHEA:10380]
Step 2 of 2: orotidine-5'-phosphate decarboxylase (EC 4.1.1.23). Genes: pyrF (GCM10012284_55110, A0A8J3C6N5)
  orotidine 5'-phosphate + H(+) = UMP + CO2 [RHEA:11596]
